A KEGG organism pathway
Organism: Rosistilla ulvae (Prokaryotes > Bacteria > Planctomycetota > Rosistilla)
Genes are placed on KEGG's reference pathway by orthology. The organism may not use every step.

[Reactions]
  D-Glucose 1-phosphate => dTDP-glucose. dTTP + D-Glucose 1-phosphate <=> Diphosphate + dTDP-glucose (R02328, EC 2.7.7.24). Catalysed by glucose-1-phosphate thymidylyltransferase: rmlA (EC9_31120).
  dTDP-glucose => dTDP-4-oxo-6-deoxy-D-glucose. dTDP-glucose <=> dTDP-4-oxo-6-deoxy-D-glucose + H2O (R06513, EC 4.2.1.46). Catalysed by dTDP-glucose 4,6-dehydratase: rffG_2 (EC9_31210).

This pathway is Acarbose and validamycin biosynthesis - Rosistilla ulvae.
KEGG pathway ruv00525
Class: Metabolism > Biosynthesis of other secondary metabolites
